# Mfhas1
Organism: Rattus norvegicus (translated from human by orthology)
Identifier: A0A8I5ZRZ8

Regulation collected from pathway and interaction resources:
Pja2 (E3 ubiquitin-protein ligase Praja-2) activates Mfhas1 [SIGNOR; PMID 28471450]
A0A0G2JSI8 regulates transcription of Mfhas1 [HTRIdb; PMID 20610535]
Foxp3 regulates transcription of Mfhas1 [HTRIdb; PMID 20554955]